Organism: Manihot esculenta
Source: MapMan bin assignment (MapMan store resource 540)

Genes assigned to this bin (4):
- LOC110600040 (fructose-bisphosphate aldolase 3, chloroplastic)
- LOC110609031 (fructose-bisphosphate aldolase 1, chloroplastic)
- LOC110612823 (fructose-bisphosphate aldolase 1, chloroplastic)
- LOC110617465 (fructose-bisphosphate aldolase 3, chloroplastic)

MapMan bin: Carbohydrate metabolism > plastidial glycolysis > fructose-1,6-bisphosphate aldolase
Identifier: 3.12.2
Parent bin: Carbohydrate metabolism > plastidial glycolysis
